A KEGG organism pathway
Organism: Podospora pseudocomata (Eukaryotes > Fungi > Ascomycetes > Sordariomycetes)
Projected from a reference pathway through KEGG orthologs, so not all of it need apply to this organism.

[Reaction sequence 1]
(1) D-Fructose 6-phosphate => D-Glucosamine 6-phosphate. L-Glutamine + D-Fructose 6-phosphate <=> L-Glutamate + D-Glucosamine 6-phosphate (R00768, EC 2.6.1.16). Catalysed by glutamine---fructose-6-phosphate transaminase (isomerizing): GFA1 (87906165).
(2) D-Glucosamine 6-phosphate => N-Acetyl-D-glucosamine 6-phosphate. Acetyl-CoA + D-Glucosamine 6-phosphate <=> CoA + N-Acetyl-D-glucosamine 6-phosphate (R02058, EC 2.3.1.4). Catalysed by glucosamine-phosphate N-acetyltransferase: GNA1 (87906445).
(3) N-Acetyl-D-glucosamine 6-phosphate <=> N-Acetyl-alpha-D-glucosamine 1-phosphate (R08193, EC 5.4.2.3). Catalysed by phosphoacetylglucosamine mutase: PCM1 (87905314).
(4) N-Acetyl-alpha-D-glucosamine 1-phosphate => UDP-N-acetyl-alpha-D-glucosamine. UTP + N-Acetyl-alpha-D-glucosamine 1-phosphate <=> Diphosphate + UDP-N-acetyl-alpha-D-glucosamine (R00416, EC 2.7.7.23). Catalysed by UDP-N-acetylglucosamine/UDP-N-acetylgalactosamine diphosphorylase: UAP1 (87904522).

[Reaction sequence 2]
(1) D-Mannose => D-Mannose 6-phosphate. ATP + D-Mannose <=> ADP + D-Mannose 6-phosphate (R01326, EC 2.7.1.1). Catalysed by hexokinase: hxk1 (87904983), GLK1 (87905838), NAG5 (87910232).
(2) D-Mannose 6-phosphate <=> D-Mannose 1-phosphate (R01818, EC 5.4.2.8). Catalysed by phosphomannomutase: PMM1 (87905058).
(3) D-Mannose 1-phosphate <=> GDP-mannose. GTP + D-Mannose 1-phosphate <=> Diphosphate + GDP-mannose (R00885, EC 2.7.7.13). Catalysed by mannose-1-phosphate guanylyltransferase: QC762_405270 (87909891), MPG1 (87910144).

[Reaction sequence 3]
(1) alpha-D-Galactose => alpha-D-Galactose 1-phosphate. ATP + alpha-D-Galactose <=> ADP + alpha-D-Galactose 1-phosphate (R01092, EC 2.7.1.6). Catalysed by galactokinase: GAL1 (87908519).
(2) alpha-D-Galactose 1-phosphate <=> UDP-alpha-D-galactose. UDP-glucose + alpha-D-Galactose 1-phosphate <=> D-Glucose 1-phosphate + UDP-alpha-D-galactose (R00955, EC 2.7.7.12). Catalysed by UDPglucose--hexose-1-phosphate uridylyltransferase: GAL7 (87912250).

[Reaction sequence 4]
(1) UDP-glucose <=> UDP-alpha-D-galactose (R00291, EC 5.1.3.2). Catalysed by UDP-glucose 4-epimerase: GAL10 (87906665), QC762_402210 (87909578).
(2) UDP-alpha-D-galactose <=> UDP-alpha-D-galactofuranose (R00505, EC 5.4.99.9). Catalysed by UDP-galactopyranose mutase: QC762_308490 (87909050).

[Reaction sequence 5 (genes listed for only part of it)]
(1) alpha-D-Glucose => alpha-D-Glucose 6-phosphate. ATP + alpha-D-Glucose <=> ADP + alpha-D-Glucose 6-phosphate (R01786, EC 2.7.1.1). Catalysed by hexokinase: hxk1, GLK1, NAG5.
(2) alpha-D-Glucose 6-phosphate <=> D-Glucose 1-phosphate. D-Glucose 1-phosphate <=> alpha-D-Glucose 6-phosphate (R00959, EC 5.4.2.2). Catalysed by phosphoglucomutase: PGM2 (87905751).
(3) D-Glucose 1-phosphate <=> UDP-glucose. Reaction R00289. No gene is listed for this step.

[Further reactions]
* N-Acetyl-alpha-D-galactosamine 1-phosphate <=> UDP-N-acetyl-D-galactosamine. UTP + N-Acetyl-alpha-D-galactosamine 1-phosphate <=> Diphosphate + UDP-N-acetyl-D-galactosamine (R10183, EC 2.7.7.83). Catalysed by UDP-N-acetylglucosamine/UDP-N-acetylgalactosamine diphosphorylase: UAP1.
* UDP-glucose => UDP-glucuronate. UDP-glucose + H2O + 2 NAD+ <=> UDP-glucuronate + 2 NADH + 2 H+ (R00286, EC 1.1.1.22). Catalysed by UDPglucose 6-dehydrogenase: QC762_703360 (87913094).
* D-Fructose 6-phosphate <=> D-Mannose 6-phosphate. D-Mannose 6-phosphate <=> D-Fructose 6-phosphate (R00772, EC 5.3.1.8). Catalysed by mannose-6-phosphate isomerase: PMI1 (87908187), QC762_501390 (87910469).
* D-Glucosamine 6-phosphate => D-Fructose 6-phosphate. D-Glucosamine 6-phosphate + H2O <=> D-Fructose 6-phosphate + Ammonia (R00765, EC 3.5.99.6). Catalysed by glucosamine-6-phosphate deaminase: NAG1_2 (87910231).
* UDP-N-acetyl-alpha-D-glucosamine => Chitin. UDP-N-acetyl-alpha-D-glucosamine + Chitin <=> UDP + Chitin (R02335, EC 2.4.1.16). Catalysed by chitin synthase: CHS2_1 (87902681), CHS3_1 (87905559), CHS3_2 (87906902), CHS2_2 (87908051), QC762_303330 (87908537), QC762_303340 (87908538), QC762_304480 (87908649).
* Chitin => N-Acetyl-D-glucosamine. Chitin + H2O <=> N-Acetyl-D-glucosamine + Chitin (R01206, EC 3.2.1.14). Catalysed by chitinase: QC762_0021760 (87902608), QC762_102250 (87904519), CHT4_1 (87905215), CHT4_2 (87908402), QC762_303180 (87908522), CHT4_3 (87910658), CHT2_2 (87912295).
* N-Acetyl-D-glucosamine 6-phosphate => D-Glucosamine 6-phosphate. N-Acetyl-D-glucosamine 6-phosphate + H2O <=> D-Glucosamine 6-phosphate + Acetate (R02059, EC 3.5.1.25). Catalysed by N-acetylglucosamine-6-phosphate deacetylase: NAG2 (87910236).
* D-Glucosamine => D-Glucosamine 6-phosphate. ATP + D-Glucosamine <=> ADP + D-Glucosamine 6-phosphate (R01961, EC 2.7.1.1). Catalysed by hexokinase: hxk1, GLK1, NAG5.
* D-Glucosaminide => D-Glucosamine. D-Glucosamine + D-Glucosaminide <=> D-Glucosaminide + H2O (R01966, EC 3.2.1.165). Catalysed by exo-1,4-beta-D-glucosaminidase: QC762_510470 (87911359).
* Chitin => Chitobiose. Chitin + H2O <=> Chitobiose + Chitin (R02334, EC 3.2.1.14). Catalysed by chitinase: QC762_0021760, QC762_102250, CHT4_1, CHT4_2, QC762_303180, CHT4_3, CHT2_2.
* Chitobiose => N-Acetyl-D-glucosamine. Chitobiose + H2O <=> 2 N-Acetyl-D-glucosamine (R00022, EC 3.2.1.52). Catalysed by beta-N-acetylhexosaminidase: QC762_408720 (87910235); hexosaminidase: NAG1_1 (87905281).
* alpha-D-Glucose 6-phosphate <=> beta-D-Fructose 6-phosphate (R02740, EC 5.3.1.9). Catalysed by glucose-6-phosphate isomerase: PGI1 (87912498).
* alpha-D-Glucose 6-phosphate <=> D-Fructose 6-phosphate (R13199, EC 5.3.1.9). Catalysed by glucose-6-phosphate isomerase: PGI1.
* 1,4-beta-D-Xylan => D-Xylose. D-Xylose + 1,4-beta-D-Xylan <=> 1,4-beta-D-Xylan + H2O (R01433, EC 3.2.1.37). Catalysed by xylan 1,4-beta-xylosidase: QC762_300580 (87908280); xylan 1,4-beta-xylosidase: QC762_104810 (87904783), QC762_500960 (87910433).
* Arabinan => L-Arabinose. Arabinan + H2O <=> Arabinan + L-Arabinose (R01762, EC 3.2.1.55). Catalysed by alpha-L-arabinofuranosidase: QC762_511670 (87911469).
* D-Fructose => D-Fructose 6-phosphate. ATP + D-Fructose <=> ADP + D-Fructose 6-phosphate (R00760, EC 2.7.1.1). Catalysed by hexokinase: hxk1, GLK1, NAG5.

Name of this pathway: Amino sugar and nucleotide sugar metabolism - Podospora pseudocomata
KEGG pathway ppsd00520
Class: Metabolism > Glycan biosynthesis and metabolism

[Modules complete in this genome]
* UDP-Gal biosynthesis, Gal => UDP-Gal (M00554)
* UDP-GlcNAc biosynthesis, eukaryotes, Fru-6P => UDP-GlcNAc (M00892)
* UDP-Galf biosynthesis, UDP-Glc => UDP-Galf (M01004)
* GDP-Man biosynthesis, Man => GDP-Man (M01015)
* GDP-Man biosynthesis, Fru-6P => GDP-Man (M01000)
